# Auxiliary Activity family AA1

CAZy family.
Activities in Family: [copper-containing] dihydrogeodin oxidase (EC 1.10.3.-); Laccase / p-diphenol:oxygen oxidoreductase (EC 1.10.3.2);
Note: The characterized AA1 enzymes are multicopper oxidases that use diphenols and related substances as donors with oxygen as the acceptor. The AA1 family is currently divided into 3 subfamilies including laccases, ferroxidases and laccase-like multicopper oxidases.

Characterized enzymes:
laccase 1 (AbiLac1; C8Q75DRAFT_805259), EC 1.10.3.2 - Abortiporus biennis CIRM-BRFM 1778; GenBank KAI0792234.1; subfamily 1
laccase 2 (AbiLac2; C8Q75DRAFT_811425), EC 1.10.3.2 - Abortiporus biennis CIRM-BRFM 1778; GenBank KAI0782841.1; subfamily 1
laccase (McoG;An08g08450), EC 1.10.3.2 - Aspergillus niger CBS 513.88; GenBank CAK40046.1; UniProt A2QS62; PDB 5LM8, 5LWW, 5LWX; subfamily 3
dihydrogeodin oxidase (DhgO), EC 1.10.3.- - Aspergillus terreus IMI16043; GenBank BAA08486.1; UniProt Q00292; subfamily 3
laccase, EC 1.10.3.2 - basidiomycete PM1 PM1(CECT 2971); GenBank CAA78144.1; UniProt Q12571; PDB 5ANH; subfamily 1
laccase (Lac;BaLac), EC 1.10.3.2 - Botrytis aclada DSMZ 62081; GenBank AFC76164.1; UniProt H8ZRU2; PDB 3SQR, 3V9E, 4X4K; subfamily 3
laccase 2 (Lac2), EC 1.10.3.2 - Ceriporiopsis rivulosa T241i; GenBank AFI57925.1; UniProt I1W1V8; subfamily 1
laccase 1 (Lac1), EC 1.10.3.2 - Ceriporiopsis rivulosa T241i; GenBank AFI57924.1; UniProt I1W1V7; subfamily 1
laccase 1 (Lac1), EC 1.10.3.2 - Cerrena sp. HYB07; GenBank AGK89726.1; UniProt R4JRR8; subfamily 1
laccase 7 (LacA), EC 1.10.3.2 - Cerrena sp. HYB07; GenBank AID59415.1; UniProt A0A0A0Q5C7; subfamily 1
laccase 3 (Lcc3), EC 1.10.3.2 - Coprinopsis cinerea A3387; GenBank AAD30966.1; UniProt Q9Y782; subfamily 1
laccase 1 (Lcc1), EC 1.10.3.2 - Coprinopsis cinerea A3387; GenBank AAD30964.1; UniProt Q9Y780; PDB 1A65, 1HFU; subfamily 1
laccase 2 (Lcc2), EC 1.10.3.2 - Coprinopsis cinerea okayama7#130; GenBank DAA04507.1; UniProt Q08AC5; subfamily 1
laccase 14 (Lcc14), EC 1.10.3.2 - Coprinopsis cinerea okayama7#130; GenBank DAA04519.1; UniProt Q08AB3; subfamily 1
laccase 13 (Lcc13), EC 1.10.3.2 - Coprinopsis cinerea okayama7#130; GenBank DAA04518.1; UniProt Q08AB4; subfamily 1
laccase 1 (Lcc1), EC 1.10.3.2 - Coprinopsis cinerea okayama7#130; GenBank DAA04506.1; UniProt Q08AC6; subfamily 1
laccase 4 (Lcc4), EC 1.10.3.2 - Coprinopsis cinerea okayama7#130; GenBank DAA04509.1; UniProt Q08AC3; subfamily 1
laccase 11 (Lcc11), EC 1.10.3.2 - Coprinopsis cinerea okayama7#130; GenBank DAA04516.1; UniProt Q08AB6; subfamily 1
laccase 7 (Lcc7), EC 1.10.3.2 - Coprinopsis cinerea okayama7#130; GenBank DAA04512.1; UniProt Q08AC0; subfamily 1
laccase 6 (Lcc6), EC 1.10.3.2 - Coprinopsis cinerea okayama7#130; GenBank DAA04511.1; UniProt Q08AC1; subfamily 1
laccase 5 (Lcc5), EC 1.10.3.2 - Coprinopsis cinerea okayama7#130; GenBank DAA04510.1; UniProt Q08AC2; subfamily 1
benzenediol:oxygen oxidoreductase / laccase (Lac3), EC 1.10.3.2 - Coprinus comatus; GenBank CDJ79884.1; UniProt X5JA14; subfamily 1
benzenediol:oxygen oxidoreductase / laccase (Lac4), EC 1.10.3.2 - Coprinus comatus; GenBank CDJ79885.1; UniProt X5JAK9; subfamily 1
laccase (Lac1), EC 1.10.3.2 - Coriolopsis gallica SAH-12; GenBank ABD93940.1; UniProt Q1W6B1; PDB 4A2D, 4A2E, 4A2F, 4A2G, 4A2H, 5A7E; subfamily 1
laccase (Lac), EC 1.10.3.2 - Cyathus bulleri; GenBank ABW75771.2; UniProt A8W7J6; subfamily 1
laccase (Lcc1), EC 1.10.3.2 - Fusarium oxysporum 4287; GenBank ABS19938.1; UniProt A7LBK4; subfamily 3
laccase (Lcc3), EC 1.10.3.2 - Fusarium oxysporum 4287; GenBank ABS19943.1; UniProt A7LBK9; subfamily 2
laccase (Lcc5), EC 1.10.3.2 - Fusarium oxysporum 4287; GenBank ABS19941.1; UniProt A7LBK7
laccase (GlLac1), EC 1.10.3.2 - Ganoderma lucidum 7071-9; GenBank AAG17009.2; UniProt Q9HG17; subfamily 1
laccase (Lcc1;Glac15), EC 1.10.3.2 - Ganoderma lucidum CGMCC5.0026; GenBank AHA83584.1; UniProt V9PQZ7; subfamily 1
laccase, EC 1.10.3.2 - Ganoderma lucidum TR6; GenBank ACR24357.1; UniProt C5HL41; subfamily 1
laccase (Lcs1;Lcs-1), EC 1.10.3.2 - Gelatoporia subvermispora; GenBank AAO25685.1; UniProt O59944; subfamily 1
laccase 1 (Lcc1; A0H81_06219), EC 1.10.3.2 - Grifola frondosa 9006-11; GenBank OBZ73752.1; UniProt A0A1C7MAA7; subfamily 1
laccase 1A (Lcc1A), EC 1.10.3.2 - Lentinula edodes L54; GenBank AET86511.1; UniProt G9I8W6; subfamily 1
laccase 1B (Lcc1B), EC 1.10.3.2 - Lentinula edodes L54; GenBank AET86512.1; UniProt G9I8W7; subfamily 1
laccase 4 allele A (Lcc4A), EC 1.10.3.2 - Lentinula edodes L54-A; GenBank AGO04559.1; UniProt R9WT55; subfamily 1
laccase 5 (Lcc5), EC 1.10.3.2 - Lentinula edodes L54-A; GenBank AGO04561.1; UniProt R9WU11; subfamily 1
laccase 7 (Lcc7), EC 1.10.3.2 - Lentinula edodes L54-A; GenBank AGO04562.1; UniProt R9WS76; subfamily 1
laccase (Lcc3;Lcc-3), EC 1.10.3.2 - Lentinus sp. WR2; GenBank ACZ82339.1; UniProt I3NL60; subfamily 1
laccase (Lcc4), EC 1.10.3.2 - Lentinus sp. WR2; GenBank AIT51846.1; UniProt A0A0F6NTZ1; PDB 3X1B; subfamily 1
laccase (Lac1), EC 1.10.3.2 - Melanocarpus albomyces; GenBank CAE00180.1; UniProt Q70KY3; PDB 1GW0, 2IH8, 2IH9, 2Q9O, 3DKH, 3FU7, 3FU8, 3FU9; subfamily 3
laccase BP76, EC 1.10.3.2 - Neocapritermes taracua; GenBank ALQ52760.1; UniProt A0A0S3AND7; PDB 8R7I
laccase I (Lacc1), EC 1.10.3.2 - Neohortaea acidophila CBS 113389; GenBank AAY33970.1; UniProt Q50H78; subfamily 3
laccase II (Lacc2) (fragment), EC 1.10.3.2 - Neohortaea acidophila CBS 113389; GenBank AAY33971.2; UniProt Q50H77; subfamily 3
laccase (Lac1), EC 1.10.3.2 - Phoma sp. UHH 5-1-03 (DSM 22425); GenBank ABY89704.1; UniProt B3TLA6; subfamily 3
laccase (Pel3), EC 1.10.3.2 - Pleurotus eryngii CBS 613.91; GenBank AAV85769.1; UniProt Q5MP11; subfamily 1
laccase / diphenol oxidase (Pox2), EC 1.10.3.2 - Pleurotus ostreatus NRRL0366; GenBank CAA88895.1; UniProt B7XGB7, Q12739; subfamily 1
laccase (Lac1), EC 1.10.3.2 - Pleurotus sapidus DSMZ 8266; GenBank CAH05069.1; UniProt Q6A1A1; subfamily 1
laccase2 (Lac2), EC 1.10.3.2 - Pleurotus sapidus DSMZ 8266; GenBank CAJ00406.1; UniProt Q4VY49; subfamily 1
laccase (PoxA1b), EC 1.10.3.2 - Pleurotus sp. Florida; GenBank CAA06291.1; UniProt O60199; subfamily 1
laccase (Lac1;PbLAC1, EC 1.10.3.2 - Polyporus brumalis KFRI 20912 / ibrc05015; GenBank ABN13591.1; UniProt A3F8Z8; subfamily 1
laccase 6 (Lac6;RfLacA), EC 1.10.3.2 - Reticulitermes flavipes; GenBank ACX54558.1; UniProt D0E8H0
laccase 12 (Lac12;RfLacB), EC 1.10.3.2 - Reticulitermes flavipes; GenBank ACX54560.1; UniProt D0E8H2
laccase (LcC), EC 1.10.3.2 - Rigidoporus microporus; GenBank AAO38869.1; UniProt Q6YA64; subfamily 1
laccase, EC 1.10.3.2 - Rigidoporus microporus; GenBank CAE81289.1; UniProt Q6H9H7; PDB 1V10; subfamily 1
laccase 2, EC 1.10.3.2 - Steccherinum murashkinskyi; GenBank AFI41889.1; UniProt I1VE66; PDB 5E9N, 5MEJ, 5MEW, 5MHU, 5MHV, 5MHW, 5MHX, 5MHY, 5MHZ, 5MI1, 5MI2, 5MIA, 5MIB, 5MIC, 5MID, 5MIE, 5MIG, 6RGH, 6RGP, 6RHH, 6RHI, 6RHO, 6RHP, 6RHR, 6RHU, 6RHX, 6RI0, 6RI2, 6RI4, 6RI6, 6RI8, 6RII, 6RIK, 6RIL; subfamily 1
laccase(Lac2) (fragment), EC 1.10.3.2 - Stemphylium lucomagnoense; GenBank QPM92894.1; UniProt A0A7T1BYI6; subfamily 3
laccase, EC 1.10.3.2 - Thanatephorus cucumeris RS22; GenBank CAA91042.1; UniProt Q02081; subfamily 1
laccase (MYCTH_2063133;Lmco1), EC 1.10.3.2 - Thermothelomyces thermophilus ATCC 42464 G2QFD0.1 7ZN6[A]
laccase (Lcc1; MYCTH_51627), EC 1.10.3.2 - Thermothelomyces thermophilus ATCC 42464; GenBank XP_003663741.1; UniProt G2QG31; PDB 6F5K; subfamily 3
laccase (Lcc1;TaLcc1), EC 1.10.3.2 - Thielavia arenaria 333361328 F6N9E7 3PPS[A,B,C,D] 3
laccase (Lcc3-2), EC 1.10.3.2 - Trametes cinnabarina PB; GenBank AAD49218.1; UniProt Q9UVU8; subfamily 1
laccase, EC 1.10.3.2 - Trametes coccinea BRFM 938; GenBank ACZ37082.1; UniProt D7F484; subfamily 1
laccase, EC 1.10.3.2 - Trametes coccinea IUM 0450; GenBank AKE14489.1; UniProt A0A0F6QMX4; subfamily 1
laccase (Lcc1), EC 1.10.3.2 - Trametes coccinea M85-2; GenBank BAB69775.1; UniProt Q96TR6, Q96VA5; PDB 5NQ8; subfamily 1
laccase / ligninolytic phenoloxidase, EC 1.10.3.2 - Trametes hirsuta IFO 4917; GenBank AAA33104.1; UniProt Q02497; subfamily 1
laccase 2 (Lap2), EC 1.10.3.2 - Trametes pubescens; GenBank AAM18407.1; UniProt Q8TG94; subfamily 1
laccase 1A (Lap1A), EC 1.10.3.2 - Trametes pubescens; GenBank AAM18408.1; UniProt Q8TG93; subfamily 1
laccase, EC 1.10.3.2 - Trametes sanguinea; GenBank ACO51010.1; UniProt C1JCL7; subfamily 1
laccase, EC 1.10.3.2 - Trametes sanguinea BRFM 902; GenBank ACZ37083.1; UniProt D7F485; PDB 5NQ7; subfamily 1
multicopper redoxase (Lcc1), EC 1.10.3.2 - Trametes sanguinea H275; GenBank ACN69056.1; UniProt C9WKP8; subfamily 1
laccase A (LacA), EC 1.10.3.2 - Trametes sp. AH28-2; GenBank AAW28933.1; UniProt Q5MBH6; subfamily 1
laccase 2 (Lac2), EC 1.10.3.2 - Trametes sp. C30; GenBank AAM66348.1; UniProt Q8NID5; subfamily 1
laccase / polyphenoloxidase (Lac1), EC 1.10.3.2 - Trametes sp. C30 / Marasmius quercophilus C30; GenBank AAF06967.1; UniProt Q9UVQ5; subfamily 1
laccase 4 (Lac4;LccC), EC 1.10.3.2 - Trametes versicolor; GenBank BAD98308.1; UniProt Q50JG3; subfamily 1
laccase 3 (Lac3;LccB), EC 1.10.3.2 - Trametes versicolor; GenBank BAD98307.1; UniProt Q50JG4; subfamily 1
laccase I (LccI;Lcc2), EC 1.10.3.2 - Trametes versicolor 52J; GenBank AAA86659.1; UniProt Q12718; PDB 1GYC; subfamily 1
laccase B (Lac1), EC 1.10.3.2 - Trametes versicolor ATCC 32745; GenBank AAL07440.1; UniProt Q96UT7; PDB 1KYA; subfamily 1
laccase II (Lcc1), EC 1.10.3.2 - Trametes villosa CBS 678.70; GenBank AAC41686.1; UniProt Q99044; subfamily 1
laccase I (Lcc2), EC 1.10.3.2 - Trametes villosa CBS 678.70; GenBank AAC41687.1; UniProt Q99046; subfamily 1
laccase 1 (Lac1), EC 1.10.3.2 - Volvariella volvacea; GenBank AAO72981.2; UniProt Q6X938; subfamily 1
laccase (ZmLac3), EC 1.10.3.2 - Zea mays B73; GenBank ACF79418.1; UniProt B4FBC5; PDB 6KLI, 6KLJ, 6KLG